Folate biosynthesis in Eremothecium sinecaudum
Subsystem of ecModel_batch_curated (Yeast-Species-GEMs, ec_Eremothecium_sinecaudum_GEM), a genome-scale metabolic model of Eremothecium sinecaudum. It holds 11 reactions and 7 genes.

1. 4-amino-4-deoxychorismate synthase, EC 2.6.1.85
   chorismate + L-glutamine => 4-amino-4-deoxychorismate + L-glutamate  (cytoplasm)
   Genes: ABZ1 [A0A0X8HW30_9SACH]

2. dihydrofolate synthase (No1)
   7,8-dihydropteroate + ATP + L-glutamate + 0.022878 prot_A0A0X8HUK6 => ADP + dihydrofolic acid + H+ + phosphate  (cytoplasm)
   Genes: AW171_hschr63768 [A0A0X8HUK6_9SACH]

3. tetrahydrofolate:L-glutamate gamma-ligase (ADP-forming) (No1)
   ATP + L-glutamate + THF + 0.00013889 prot_A0A0X8HTG9 => 5,6,7,8-tetrahydrofolyl-L-glutamic acid + ADP + H+ + phosphate  (cytoplasm)
   Genes: MET7 [A0A0X8HTG9_9SACH]

4. tetrahydrofolate:L-glutamate gamma-ligase (ADP-forming) (reversible) (No1)
   5,6,7,8-tetrahydrofolyl-L-glutamic acid + ADP + H+ + phosphate + 0.00013889 prot_A0A0X8HTG9 => ATP + L-glutamate + THF  (cytoplasm)
   Genes: MET7 [A0A0X8HTG9_9SACH]

5. dihydroneopterin aldolase, EC 2.5.1.15, 2.7.6.3, 4.1.2.25
   7,8-dihydroneopterin => 2-amino-6-(hydroxymethyl)-7,8-dihydropteridin-4-ol + glycolaldehyde  (mitochondrion)
   Genes: FOL1 [A0A109UXZ5_9SACH]

6. 2-amino-4-hydroxy-6-hydroxymethyldihydropteridine diphosphokinase, EC 2.5.1.15, 2.7.6.3, 4.1.2.25
   2-amino-6-(hydroxymethyl)-7,8-dihydropteridin-4-ol + ATP => (2-amino-4-hydroxy-7,8-dihydropteridin-6-yl)methyl trihydrogen diphosphate + AMP + H+  (mitochondrion)
   Genes: FOL1 [A0A109UXZ5_9SACH]

7. dihydropteroate synthase, EC 2.5.1.15, 2.7.6.3, 4.1.2.25
   (2-amino-4-hydroxy-7,8-dihydropteridin-6-yl)methyl trihydrogen diphosphate + 4-aminobenzoate => 7,8-dihydropteroate + diphosphate  (mitochondrion)
   Genes: FOL1 [A0A109UXZ5_9SACH]

8. dihydropteroate synthase, EC 2.5.1.15, 2.7.6.3, 4.1.2.25
   2-amino-6-(hydroxymethyl)-7,8-dihydropteridin-4-ol + 4-aminobenzoate => 7,8-dihydropteroate + H2O  (mitochondrion)
   Genes: FOL1 [A0A109UXZ5_9SACH]

9. GTP cyclohydrolase I, EC 3.5.4.16
   GTP + H2O => 7,8-dihydroneopterin 3'-triphosphate + formate + H+  (cytoplasm)
   Genes: FOL2 [A0A0X8HUX6_9SACH]

10. alkaline phosphatase (dihydroneopterin) (No1)
   7,8-dihydroneopterin 3'-triphosphate + 3 H2O + 1.2346e-07 prot_A0A0X8HVP1 => 7,8-dihydroneopterin + 2 H+ + 3 phosphate  (cytoplasm)
   Genes: PHO8 [A0A0X8HVP1_9SACH]

11. GTP cyclohydrolase II, EC 3.5.4.25
   GTP + 3 H2O => 2,5-diamino-4-hydroxy-6-(5-phosphoribosylamino)pyrimidine + diphosphate + formate + 2 H+  (cytoplasm)
   Genes: RIB1 [A0A109UWB5_9SACH]

Genes: FOL1, ABZ1, FOL2, RIB1, PHO8, AW171_hschr63768, MET7